EMBL GEMs Pseudosphingobacterium domesticum DSM 18733: Glycine and Serine Metabolism
Organism: Pseudosphingobacterium domesticum DSM 18733
9 reactions and 12 genes.
The model file names no subsystems; reactions are grouped by the subsystem or pathway that their identifiers have in BiGG, VMH, KEGG or MetaCyc, so a group may be only a fragment of its pathway.

1. D-serine dehydrogenase
   Nicotinamide adenine dinucleotide phosphate + D-Serine <=> 2-Aminomalonate semialdehyde + H+ + Nicotinamide adenine dinucleotide phosphate - reduced  (cytosol)
   Genes: WP_093330267.1

2. L-serine dehydrogenase, EC 1.1.1.276
   Nicotinamide adenine dinucleotide phosphate + L-Serine <=> 2-Aminomalonate semialdehyde + H+ + Nicotinamide adenine dinucleotide phosphate - reduced  (cytosol)
   Genes: WP_093330267.1

3. Glycine hydroxymethyltransferase, reversible, EC 2.1.2.1
   L-Serine + 5,6,7,8-Tetrahydrofolate <=> Glycine + H2O + 5,10-Methylenetetrahydrofolate  (cytosol)
   Genes: WP_093326427.1

4. Glycine C-acetyltransferase, EC 2.3.1.37
   Acetyl-CoA + Glycine <=> L-2-Amino-3-oxobutanoate + Coenzyme A  (cytosol)
   Genes: WP_093324291.1 or WP_093328829.1

5. Glycerate kinase, EC 2.7.1.31
   ATP + (R)-Glycerate => D-Glycerate 2-phosphate + ADP + H+  (cytosol)
   Genes: WP_093323824.1

6. Phosphoglycerate dehydrogenase, EC 1.1.1.95
   3-Phospho-D-glycerate + Nicotinamide adenine dinucleotide => 3-Phosphohydroxypyruvate + H+ + Nicotinamide adenine dinucleotide - reduced  (cytosol)
   Genes: WP_093324148.1 or WP_093326772.1 or WP_093331013.1 or WP_093333096.1

7. Phosphoserine transaminase, EC 2.6.1.52
   3-Phosphohydroxypyruvate + L-Glutamate => 2-Oxoglutarate + O-Phospho-L-serine  (cytosol)
   Genes: WP_093324151.1

8. L-serine deaminase, EC 4.3.1.19
   L-Serine => Ammonium + Pyruvate  (cytosol)
   Genes: WP_093326683.1

9. L-threonine dehydrogenase, EC 1.1.1.103
   Nicotinamide adenine dinucleotide + L-Threonine => L-2-Amino-3-oxobutanoate + H+ + Nicotinamide adenine dinucleotide - reduced  (cytosol)
   Genes: WP_093320311.1